One subsystem of Halomonas_stevensii_CORRECTED (javiersolerasanchez/TFG_MicrobialCommunity), a genome-scale metabolic model of Vreelandella stevensii: 8 reactions.
The model file names no subsystems; reactions are grouped by the subsystem or pathway that their identifiers have in BiGG, VMH, KEGG or MetaCyc, so a group may be only a fragment of its pathway.

1. Reaction Added from: gene association: original name:Geranylgeranyl-diphosphate:geranylgeranyl-diphosphate added from:Halomonas_stevensii_SEED_model, EC 2.5.1.32, 2.5.1.99
   2 Geranylgeranyl diphosphate [cytosol_0] <=> PPi [cytosol_0] + Prephytoene diphosphate [cytosol]

2. Reaction Added from: gene association: original name:prephytoene diphosphate:geranylgeranyl-diphosphate added from:Halomonas_stevensii_SEED_model, EC 2.5.1.32
   Prephytoene diphosphate [cytosol] <=> PPi [cytosol_0] + 15-cis-Phytoene [cytosol]

3. rxn07366, EC 2.1.1.210
   S-Adenosyl-L-methionine [cytosol_0] + Demethylspheroidene [cytosol] <=> S-Adenosyl-homocysteine [cytosol_0] + H+ [cytosol_0] + Spheroidene [cytosol]

4. rxn07360, EC 2.1.1.210
   S-Adenosyl-L-methionine [cytosol_0] + 3',4'-Dihydrorhodovibrin [cytosol] <=> S-Adenosyl-homocysteine [cytosol_0] + H+ [cytosol_0] + 3,4,3',4'-Tetrahydrospirilloxanthin [cytosol]

5. rxn07352, EC 2.1.1.-, 2.1.1.210
   S-Adenosyl-L-methionine [cytosol_0] + 3,4-Dehydrorhodopin [cytosol] <=> S-Adenosyl-homocysteine [cytosol_0] + H+ [cytosol_0] + Anhydrorhodovibrin [cytosol]

6. rxn07358, EC 2.1.1.210
   S-Adenosyl-L-methionine [cytosol_0] + Rhodopin [cytosol] <=> S-Adenosyl-homocysteine [cytosol_0] + H+ [cytosol_0] + 3,4-Dihydroanhydrorhodovibrin [cytosol]

7. rxn07355, EC 2.1.1.-, 2.1.1.210
   S-Adenosyl-L-methionine [cytosol_0] + Hydroxyspirilloxanthin [cytosol] <=> S-Adenosyl-homocysteine [cytosol_0] + H+ [cytosol_0] + Spirilloxanthin [cytosol]

8. rxn07361, EC 1.14.13.-, 1.14.13.129
   H2O [cytosol_0] + alpha-Carotene [cytosol] => 2 H+ [cytosol_0] + Zeinoxanthin [cytosol]

Subsystem: Carotenoid biosynthesis